Regulation of actin cytoskeleton - Charadrius vociferus (killdeer)
KEGG pathway cvf04810
Organism: Charadrius vociferus (killdeer) (Eukaryotes > Animals > Birds > other Neoaves)
Derived from the reference map by orthology, which does not show that the pathway is active here.
Class: Cellular Processes > Cell motility

[Interactions and regulation (reference wiring, genes placed by orthology)]
  1-Acyl-sn-glycerol 3-phosphate activates LPAR1 group (LPAR1, LPAR2, LPAR4, LPAR5).
  LPAR1 group activates GNA12/GNA13.
  GNA12/GNA13 activates ARHGEF12.
  ARHGEF12 activates RHOA.
  RHOA activates ROCK1/ROCK2 and DIAPH2.
  RHOA inhibits RAC2/RAC3.
  RAC2/RAC3 activates IQGAP1/IQGAP2/IQGAP3, BAIAP2 and PAK1 group (PAK1, PAK2, PAK3, PAK5, PAK6).
  RAC2/RAC3 inhibits the complex of ABI2 + NCKAP1/NCKAP1L + CYFIP1/CYFIP2.
  PAK1 group phosphorylates ARHGEF6/ARHGEF7 and LIMK1/LIMK2.
  PAK1 group inhibits MYLK4 group (MYLK4, MYLK, MYLK2, MYLK3, 104285296 [MYLK]) by phosphorylation.
  ARHGEF6/ARHGEF7 inhibits ARHGEF12.
  ARHGEF6/ARHGEF7 activates RAC2/RAC3.
  MYLK4 group phosphorylates MYL2 group (MYL2, MYL7, MYL9, MYL10, 104281909 [MYL12], 104281910 [MYL12]).
  LIMK1/LIMK2 inhibits CFL2 by phosphorylation.
  The complex of ABI2 + NCKAP1/NCKAP1L + CYFIP1/CYFIP2 inhibits WASF1.
  WASF1 activates ACTR2 group (ACTR2, ACTR3B, ACTR3, ARPC1B, ARPC1A, ARPC2, ARPC3, ARPC5, ARPC5L).
  BAIAP2 activates WASF2.
  WASF2 activates ACTR2 group.
  ROCK1/ROCK2 activates MYL2 group.
  ROCK1/ROCK2 phosphorylates SLC9A1, PIP5K1C group (PIP5K1C, PIP5K1B, PIP5K1A, PIP4K2B, PIP4K2A, 104288032 [PIKFYVE]) and LIMK1/LIMK2.
  ROCK1/ROCK2 inhibits PPP1CC group (PPP1CC, PPP1CB, PPP1R12A, 104292255 [PPP1C]) by phosphorylation.
  PIP5K1C group is linked to VCL and ACTN1 via 1-Phosphatidyl-D-myo-inositol 4,5-bisphosphate/1-Phosphatidyl-1D-myo-inositol 3,4-bisphosphate.
  SLC9A1 activates EZR/RDX/MSN.
  PPP1CC group inhibits MYL2 group by dephosphorylation.
  DIAPH2 activates PFN4/104294700 [PFN].
  CXCL12 activates CXCR4.
  CXCR4 activates GNA12/GNA13.
  F2 activates F2R.
  F2R activates GNA12/GNA13.
  INS activates INSRR group (INSRR, EGFR, FGFR2, FGFR3, FGFR4, PDGFRA, PDGFRB, 104283349 [FGFR1]).
  INSRR group activates SOS1/SOS2.
  SOS1/SOS2 activates HRAS group (HRAS, KRAS, NRAS, RRAS2, MRAS).
  HRAS group activates BRAF/RAF1/MOS, PIK3CB group (PIK3CB, PIK3CD, PIK3CA, PIK3R1, PIK3R3, PIK3R2, 104290423 [PIK3R1_2_3]) and ARHGEF6.
  BRAF/RAF1/MOS phosphorylates MAP2K1/MAP2K2.
  MAP2K1/MAP2K2 phosphorylates MAPK1.
  MAPK1 inhibits ROCK1/ROCK2 by phosphorylation.
  ARHGEF6 activates RAC2/RAC3.
  EGF group (EGF, FGF1, FGF2, FGF18, FGF20, FGF7, FGF3, FGF4, FGF9, FGF16, FGF6, FGF8, FGF19, FGF23, PDGFA, PDGFB, PDGFD, PDGFC, 104294717 [FGF]) activates INSRR group.
  FN1 activates ITGA1 group (ITGA1, ITGA2, ITGA4, ITGA6, ITGA8, ITGA9, ITGA11, ITGAV, ITGB1, ITGB2, ITGB3, ITGB4, ITGB5, ITGB6, ITGB8).
  ITGA1 group activates SRC and the complex of CRK/CRKL + BCAR1 + PTK2.
  SRC phosphorylates ARHGAP35.
  ARHGAP35 inhibits RHOA.
  The complex of CRK/CRKL + BCAR1 + PTK2 activates DOCK1.
  DOCK1 activates RAC2/RAC3.
  Acetylcholine activates BDKRB1 group (BDKRB1, BDKRB2, CHRM2, CHRM3, CHRM4, CHRM5).
  BDKRB1 group activates GNG12.
  GNG12 activates FGD3 and PAK1 group.
  FGD3 activates CDC42.
  CDC42 activates PAK1 group, IQGAP1/IQGAP2/IQGAP3, 104285682 [DIAPH3] and WASL.
  104285682 [DIAPH3] activates BAIAP2.
  BAIAP2 activates ENAH.
  WASL activates ACTR2 group.
  KNG1 activates BDKRB1 group.
  C5 group (C5, C6, C7, C8A, C8B, C8G, C9) activates AKT1/AKT2/AKT3.
  AKT1/AKT2/AKT3 activates 104292650 [RGCC] by phosphorylation.
  104292650 [RGCC] activates RHOA.
  VAV3 group (VAV3, VAV2, TIAM1, 104283294 [VAV]) is linked to PIK3CB group via Phosphatidylinositol-3,4,5-trisphosphate.
  VAV3 group activates RAC2/RAC3.
  APC/104291753 [APC] activates ARHGEF4/SPATA13.
  ARHGEF4/SPATA13 activates RAC2/RAC3.
  ACTB binds ACTR2 group.
  CYRIB/CYRIA inhibits RAC2/RAC3.
  ACTB binds CFL2, PFN4/104294700 [PFN] and TMSB4X.
  SSH2/SSH1 dephosphorylates CFL2.
  MYH10/MYH9/MYH11 binds ACTB and MYL2 group.
  VCL is linked to PIP5K1C group via 1-Phosphatidyl-D-myo-inositol 4,5-bisphosphate/1-Phosphatidyl-1D-myo-inositol 3,4-bisphosphate.
  PIP5K1C group inhibits GSN/SCIN.

[Genes]
  ITGB8 (104281539): integrin beta-8 [K06591]
  KRAS (104281647): GTPase KRas isoform X1 [K07827]
  ITGB4 (104281846): integrin beta-4 [K06525]
  104281909: myosin regulatory light chain 2, smooth muscle minor isoform-like isoform X1 [K12757]
  104281910: myosin regulatory light chain 2, smooth muscle minor isoform isoform X1 [K12757]
  MYH10 (104281939): myosin-10 isoform X1 [K10352]
  SSH2 (104282148): LOW QUALITY PROTEIN: protein phosphatase Slingshot homolog 2 [K05766; EC 3.1.3.16, 3.1.3.48]
  ARHGAP35 (104282173): rho GTPase-activating protein 35 [K05732]
  ARPC3 (104282200): actin-related protein 2/3 complex subunit 3 [K05756]
  PPP1CC (104282220): LOW QUALITY PROTEIN: serine/threonine-protein phosphatase PP1-gamma catalytic subunit [K06269; EC 3.1.3.16]
  MYL2 (104282221): myosin regulatory light chain 2, ventricular/cardiac muscle isoform [K10351]
  SSH1 (104282232): protein phosphatase Slingshot homolog 1 [K05766; EC 3.1.3.16, 3.1.3.48]
  PIP5K1C (104282525): phosphatidylinositol 4-phosphate 5-kinase type-1 gamma [K00889; EC 2.7.1.68]
  PPP1CB (104282547): serine/threonine-protein phosphatase PP1-beta catalytic subunit [K06269; EC 3.1.3.16]
  MSN (104282571): moesin [K05763]
  FGF18 (104282618): fibroblast growth factor 18 [K04358]
  PIK3CB (104282648): phosphatidylinositol 4,5-bisphosphate 3-kinase catalytic subunit beta isoform [K00922; EC 2.7.1.153]
  ARHGEF4 (104282663): rho guanine nucleotide exchange factor 4 [K05769]
  MAP2K2 (104282773): dual specificity mitogen-activated protein kinase kinase 2 [K04369; EC 2.7.12.2]
  CYRIB (104282881): protein FAM49B isoform X1 [K27976]
  RHOA (104282962): transforming protein RhoA [K04513]
  PAK1 (104283075): serine/threonine-protein kinase PAK 1 [K04409; EC 2.7.11.1]
  RAC3 (104283115): ras-related C3 botulinum toxin substrate 3 [K07861]
  AKT1 (104283204): RAC-alpha serine/threonine-protein kinase [K04456; EC 2.7.11.1]
  104283294: proto-oncogene vav-like [K05730]
  104283349: fibroblast growth factor receptor 1-like [K04362; EC 2.7.10.1]
  BDKRB2 (104283434): B2 bradykinin receptor [K03916]
  BDKRB1 (104283435): B1 bradykinin receptor [K03915]
  FGFR2 (104283485): LOW QUALITY PROTEIN: fibroblast growth factor receptor 2 [K05093; EC 2.7.10.1]
  LPAR4 (104283498): lysophosphatidic acid receptor 4 [K04275]
  ARHGEF6 (104283519): rho guanine nucleotide exchange factor 6 isoform X1 [K05729]
  DIAPH2 (104283579): protein diaphanous homolog 2 [K05741]
  RAC2 (104283645): ras-related C3 botulinum toxin substrate 2 [K07860]
  MYH9 (104283660): myosin-9 [K10352]
  PDGFB (104283668): platelet-derived growth factor subunit B [K17386]
  CYFIP1 (104283873): cytoplasmic FMR1-interacting protein 1 isoform X1 [K05749]
  PIP4K2B (104283950): phosphatidylinositol 5-phosphate 4-kinase type-2 beta [K00920; EC 2.7.1.149]
  SLC9A1 (104283960): sodium/hydrogen exchanger 1 [K05742]
  EZR (104284034): ezrin isoform X1 [K08007]
  FGFR3 (104284264): fibroblast growth factor receptor 3 [K05094; EC 2.7.10.1]
  WASF2 (104284292): wiskott-Aldrich syndrome protein family member 2 [K05748]
  PPP1R12A (104284306): protein phosphatase 1 regulatory subunit 12A isoform X1 [K06270]
  MYL7 (104285068): myosin regulatory light chain 2, atrial isoform [K12754]
  ACTN1 (104285091): alpha-actinin-1 isoform X1 [K05699]
  SRC (104285102): proto-oncogene tyrosine-protein kinase Src isoform X1 [K05704; EC 2.7.10.2]
  AKT2 (104285124): RAC-beta serine/threonine-protein kinase isoform X1 [K04456; EC 2.7.11.1]
  WASL (104285235): neural Wiskott-Aldrich syndrome protein [K23612]
  104285296: myosin light chain kinase, smooth muscle-like [K00907; EC 2.7.11.18]
  ITGB3 (104285374): integrin beta-3 [K06493]
  GNG12 (104285500): guanine nucleotide-binding protein G(I)/G(S)/G(O) subunit gamma-12 [K04347]
  104285682: LOW QUALITY PROTEIN: protein diaphanous homolog 3-like [K05745]
  IQGAP1 (104285685): ras GTPase-activating-like protein IQGAP1 [K16848]
  PIK3R1 (104285739): phosphatidylinositol 3-kinase regulatory subunit alpha isoform X1 [K02649]
  IQGAP2 (104285752): ras GTPase-activating-like protein IQGAP2 isoform X1 [K05767]
  ARPC5 (104285786): actin-related protein 2/3 complex subunit 5 [K05754]
  F2R (104285799): proteinase-activated receptor 1 [K03914]
  C8A (104286049): complement component C8 alpha chain isoform X1 [K03997]
  C8B (104286229): complement component C8 beta chain [K03998]
  PIK3R3 (104286266): phosphatidylinositol 3-kinase regulatory subunit gamma [K02649]
  VAV3 (104286342): guanine nucleotide exchange factor VAV3 [K05730]
  PDGFRA (104286392): platelet-derived growth factor receptor alpha [K04363; EC 2.7.10.1]
  ACTR2 (104286419): actin-related protein 2 [K17260]
  FGF20 (104286450): fibroblast growth factor 20 [K04358]
  MYL10 (104286519): myosin regulatory light chain 10 [K12756]
  CRK (104286554): adapter molecule crk isoform X1 [K04438]
  MYLK4 (104286656): myosin light chain kinase family member 4 [K00907; EC 2.7.11.18]
  PFN4 (104286687): profilin-4 [K05759]
  CYRIA (104286707): protein FAM49A [K27976]
  PAK2 (104286759): serine/threonine-protein kinase PAK 2 isoform X1 [K04410; EC 2.7.11.1]
  EGF (104286838): pro-epidermal growth factor [K04357]
  CHRM5 (104286903): muscarinic acetylcholine receptor M5 [K04133]
  ITGA4 (104286976): LOW QUALITY PROTEIN: integrin alpha-4 [K06483]
  PAK5 (104287339): serine/threonine-protein kinase PAK 7 [K05736; EC 2.7.11.1]
  FGF7 (104287426): fibroblast growth factor 7 [K04358]
  PDGFA (104287451): platelet-derived growth factor subunit A [K04359]
  INSRR (104287471): insulin receptor-related protein [K05086; EC 2.7.10.1]
  FGF3 (104287572): fibroblast growth factor 3 [K04358]
  FGF4 (104287574): fibroblast growth factor 4 [K04358]
  FGF19 (104287575): fibroblast growth factor 19 [K22603]
  MYL9 (104287607): myosin regulatory light polypeptide 9 [K12755]
  GNA12 (104287699): LOW QUALITY PROTEIN: guanine nucleotide-binding protein subunit alpha-12 [K04346]
  MYH11 (104287837): myosin-11 isoform X1 [K10352]
  ROCK1 (104287891): rho-associated protein kinase 1 [K04514; EC 2.7.11.39]
  CXCR4 (104287977): C-X-C chemokine receptor type 4 [K04189]
  104288032: 1-phosphatidylinositol 3-phosphate 5-kinase-like [K00921; EC 2.7.1.150]
  ACTR3B (104288043): actin-related protein 3B [K18584]
  BAIAP2 (104288078): brain-specific angiogenesis inhibitor 1-associated protein 2 [K05627]
  RDX (104288144): radixin [K05762]
  CFL2 (104288180): cofilin-2 [K05765]
  CHRM2 (104288285): muscarinic acetylcholine receptor M2 [K04130]
  PIP4K2A (104288340): phosphatidylinositol 5-phosphate 4-kinase type-2 alpha [K00920; EC 2.7.1.149]
  ITGB5 (104288458): LOW QUALITY PROTEIN: integrin beta-5 [K06588]
  MYLK (104288459): myosin light chain kinase, smooth muscle isoform X1 [K00907; EC 2.7.11.18]
  MRAS (104288472): ras-related protein M-Ras [K07831]
  ARPC2 (104288520): actin-related protein 2/3 complex subunit 2 [K05758]
  MAP2K1 (104288536): dual specificity mitogen-activated protein kinase kinase 1 [K04368; EC 2.7.12.2]
  BRAF (104288573): serine/threonine-protein kinase B-raf isoform X1 [K04365; EC 2.7.11.1]
  FN1 (104288739): fibronectin [K05717]
  NCKAP1 (104288749): nck-associated protein 1 [K05750]
  PIP5K1B (104288841): phosphatidylinositol 4-phosphate 5-kinase type-1 beta [K00889; EC 2.7.1.68]
  FGF2 (104289001): fibroblast growth factor 2 [K18497]
  PIP5K1A (104289154): phosphatidylinositol 4-phosphate 5-kinase type-1 alpha [K00889; EC 2.7.1.68]
  MAPK1 (104289233): mitogen-activated protein kinase 1 [K04371; EC 2.7.11.24]
  PTK2 (104289254): focal adhesion kinase 1 isoform X1 [K05725; EC 2.7.10.2]
  NRAS (104289524): GTPase NRas [K07828]
  LIMK2 (104289616): LIM domain kinase 2 [K05744; EC 2.7.11.1]
  PXN (104289650): paxillin [K05760]
  CXCL12 (104289799): stromal cell-derived factor 1 [K10031]
  VCL (104289828): vinculin [K05700]
  LIMK1 (104289856): LIM domain kinase 1 [K05743; EC 2.7.11.1]
  ITGA8 (104289931): integrin alpha-8 [K06584]
  ARPC1B (104290141): actin-related protein 2/3 complex subunit 1B [K05757]
  ARPC1A (104290143): actin-related protein 2/3 complex subunit 1A [K05757]
  ACTB (104290146): actin, cytoplasmic 1 isoform X1 [K05692]
  PAK3 (104290223): serine/threonine-protein kinase PAK 3 isoform X1 [K05733; EC 2.7.11.1]
  HRAS (104290283): GTPase HRas [K02833]
  PDGFD (104290309): platelet-derived growth factor D [K05450]
  EGFR (104290342): epidermal growth factor receptor [K04361; EC 2.7.10.1]
  104290423: LOW QUALITY PROTEIN: phosphatidylinositol 3-kinase regulatory subunit alpha-like [K02649]
  PIK3CD (104290469): LOW QUALITY PROTEIN: phosphatidylinositol 4,5-bisphosphate 3-kinase catalytic subunit delta isoform [K00922; EC 2.7.1.153]
  ROCK2 (104290646): rho-associated protein kinase 2 [K17388; EC 2.7.11.39]
  CDC42 (104290695): cell division control protein 42 homolog isoform X1 [K04393]
  FGD3 (104290761): FYVE, RhoGEF and PH domain-containing protein 3 [K05722]
  RAF1 (104290771): RAF proto-oncogene serine/threonine-protein kinase isoform X1 [K04366; EC 2.7.11.1]
  ABI2 (104291015): abl interactor 2 [K05751]
  ITGAV (104291018): integrin alpha-V [K06487]
  C8G (104291104): complement component C8 gamma chain [K03999]
  FGF1 (104291377): fibroblast growth factor 1 isoform X1 [K18496]
  SPATA13 (104291385): spermatogenesis-associated protein 13 isoform X1 [K05769]
  FGF9 (104291389): fibroblast growth factor 9 [K04358]
  FGF16 (104291488): fibroblast growth factor 16 [K04358]
  RRAS2 (104291693): ras-related protein R-Ras2 [K07830]
  104291753: LOW QUALITY PROTEIN: adenomatous polyposis coli protein-like [K02085]
  TMSB4X (104291838): thymosin beta-4 [K05764]
  ITGB2 (104292068): integrin beta-2 [K06464]
  ITGA9 (104292205): integrin alpha-9 [K06585]
  104292255: serine/threonine-protein phosphatase PP1-alpha catalytic subunit [K06269; EC 3.1.3.16]
  NCKAP1L (104292259): nck-associated protein 1-like [K05750]
  INS (104292587): insulin [K04526]
  104292650: regulator of cell cycle RGCC-like [K26108]
  IQGAP3 (104292656): ras GTPase-activating-like protein IQGAP3 [K05767]
  ITGA11 (104292671): integrin alpha-11 [K06587]
  ARHGEF7 (104292719): rho guanine nucleotide exchange factor 7 [K13710]
  GSN (104292844): gelsolin [K05768]
  VAV2 (104292891): LOW QUALITY PROTEIN: guanine nucleotide exchange factor VAV2 [K05730]
  C5 (104292916): complement C5 [K03994]
  ARPC5L (104292931): actin-related protein 2/3 complex subunit 5-like protein [K05754]
  PAK6 (104292994): serine/threonine-protein kinase PAK 6 isoform X1 [K05735; EC 2.7.11.1]
  SOS1 (104293055): son of sevenless homolog 1 [K03099]
  LPAR5 (104293056): lysophosphatidic acid receptor 5 [K08390]
  PDGFRB (104293116): LOW QUALITY PROTEIN: platelet-derived growth factor receptor beta [K05089; EC 2.7.10.1]
  DOCK1 (104293258): dedicator of cytokinesis protein 1 [K13708]
  MOS (104293289): proto-oncogene serine/threonine-protein kinase mos [K04367; EC 2.7.11.1]
  BCAR1 (104293456): breast cancer anti-estrogen resistance protein 1 [K05726]
  CYFIP2 (104293613): cytoplasmic FMR1-interacting protein 2 isoform X1 [K05749]
  CRKL (104293690): crk-like protein [K04438]
  MYLK2 (104293989): LOW QUALITY PROTEIN: myosin light chain kinase 2, skeletal/cardiac muscle [K00907; EC 2.7.11.18]
  WASF1 (104294060): wiskott-Aldrich syndrome protein family member 1 [K05753]
  CHRM3 (104294075): muscarinic acetylcholine receptor M3 [K04131]
  AKT3 (104294083): RAC-gamma serine/threonine-protein kinase [K04456; EC 2.7.11.1]
  FGFR4 (104294114): fibroblast growth factor receptor 4 [K05095; EC 2.7.10.1]
  PDGFC (104294190): platelet-derived growth factor C [K05450]
  APC (104294228): LOW QUALITY PROTEIN: adenomatous polyposis coli protein [K02085]
  SOS2 (104294337): son of sevenless homolog 2 [K03099]
  MYLK3 (104294452): myosin light chain kinase 3 [K00907; EC 2.7.11.18]
  FGF6 (104294552): fibroblast growth factor 6 [K04358]
  FGF23 (104294563): fibroblast growth factor 23 [K22428]
  ITGA1 (104294571): integrin alpha-1 [K06480]
  ITGA2 (104294596): integrin alpha-2 [K06481]
  FGF8 (104294632): fibroblast growth factor 8 [K04358]
  ENAH (104294656): protein enabled homolog isoform X1 [K05746]
  104294700: LOW QUALITY PROTEIN: profilin-3-like [K05759]
  104294717: fibroblast growth factor 10-like [K04358]
  ITGA6 (104294880): integrin alpha-6 [K06485]
  ITGB6 (104294930): integrin beta-6 [K06589]
  C6 (104294970): complement component C6 [K03995]
  C7 (104294971): complement component C7 [K03996]
  C9 (104295006): complement component C9 [K04000]
  GNA13 (104295068): guanine nucleotide-binding protein subunit alpha-13 [K04639]
  TIAM1 (104295182): T-lymphoma invasion and metastasis-inducing protein 1 [K05731]
  SCIN (104295220): adseverin [K05768]
  ITGB1 (104295369): integrin beta-1 [K05719]
  ARHGEF12 (104295393): LOW QUALITY PROTEIN: rho guanine nucleotide exchange factor 12 [K07532]
  PIK3R2 (104295401): phosphatidylinositol 3-kinase regulatory subunit beta [K02649]
  KNG1 (104295530): kininogen-1 [K03898]
  PIK3CA (104295548): phosphatidylinositol 4,5-bisphosphate 3-kinase catalytic subunit alpha isoform [K00922; EC 2.7.1.153]
  F2 (104295858): prothrombin [K01313; EC 3.4.21.5]
  CHRM4 (104295864): muscarinic acetylcholine receptor M4 [K04132]
  LPAR2 (104296010): lysophosphatidic acid receptor 2 [K04291]
  ACTR3 (104296042): actin-related protein 3 [K18584]
  LPAR1 (104296044): lysophosphatidic acid receptor 1 [K04289]

[Compounds on the reference map, across all species]
1-Acyl-sn-glycerol 3-phosphate; Acetylcholine; 1-Phosphatidyl-D-myo-inositol 4,5-bisphosphate; Phosphatidylinositol-3,4,5-trisphosphate; 1-Phosphatidyl-1D-myo-inositol 3,4-bisphosphate

[Related pathways]
  MAPK signaling pathway; Focal adhesion; Adherens junction
